# Glyoxylate and dicarboxylate metabolism - Caloramator sp. E03
KEGG pathway cale00630
Organism: Caloramator sp. E03 (Prokaryotes > Bacteria > Clostridia > Caloramator)
The steps and any description are KEGG's general ones. This genome's genes are matched to them by orthology.
Class: Metabolism > Carbohydrate metabolism

## Reactions
* Acetyl-CoA => Acetoacetyl-CoA. 2 Acetyl-CoA <=> CoA + Acetoacetyl-CoA (R00238, EC 2.3.1.9). Catalysed by acetyl-CoA C-acetyltransferase: FDN13_06070, FDN13_09370.
* 2-Phosphoglycolate => Glycolate. 2-Phosphoglycolate + H2O <=> Glycolate + Orthophosphate (R01334, EC 3.1.3.18). Catalysed by phosphoglycolate phosphatase: FDN13_14050.
* Glycine => L-Serine. 5,10-Methylenetetrahydrofolate + Glycine + H2O <=> Tetrahydrofolate + L-Serine (R00945, EC 2.1.2.1). Catalysed by glycine hydroxymethyltransferase: FDN13_03110.
* Glycine => Ammonia. Glycine + Tetrahydrofolate + NAD+ <=> 5,10-Methylenetetrahydrofolate + Ammonia + CO2 + NADH + H+ (R01221, EC 1.4.1.27). Catalysed by dihydrolipoyl dehydrogenase: lpdA (FDN13_08415); glycine cleavage system H protein: FDN13_08430.
* Citrate <=> cis-Aconitate. Citrate <=> cis-Aconitate + H2O (R01325, EC 4.2.1.3). Catalysed by aconitate hydratase: FDN13_13045.
* cis-Aconitate <=> Isocitrate. Isocitrate <=> cis-Aconitate + H2O (R01900, EC 4.2.1.3). Catalysed by aconitate hydratase: FDN13_13045.
* L-Glutamate => L-threo-3-Methylaspartate. L-threo-3-Methylaspartate <=> L-Glutamate (R00262, EC 5.4.99.1). Catalysed by methylaspartate mutase sigma subunit: FDN13_04655; methylaspartate mutase epsilon subunit: FDN13_04645.
* L-threo-3-Methylaspartate => Mesaconate. L-threo-3-Methylaspartate <=> Mesaconate + Ammonia (R03696, EC 4.3.1.2). Catalysed by methylaspartate ammonia-lyase: FDN13_04640.
* L-Glutamate => L-Glutamine. ATP + L-Glutamate + Ammonia <=> ADP + Orthophosphate + L-Glutamine (R00253, EC 6.3.1.2). Catalysed by glutamine synthetase: glnA (FDN13_07775).
* L-Glutamine + 2-Oxoglutarate => L-Glutamate. 2 L-Glutamate + 2 Oxidized ferredoxin <=> L-Glutamine + 2-Oxoglutarate + 2 Reduced ferredoxin + 2 H+ (R00021, EC 1.4.7.1). Catalysed by glutamate synthase (ferredoxin): gltB (FDN13_13200).
* D-Glycerate <=> 2-Hydroxy-3-oxopropanoate. D-Glycerate + NAD+ <=> 2-Hydroxy-3-oxopropanoate + NADH + H+ (R01745, EC 1.1.1.60). Catalysed by 2-hydroxy-3-oxopropionate reductase: FDN13_12765.
* D-Glycerate <=> 2-Hydroxy-3-oxopropanoate. D-Glycerate + NADP+ <=> 2-Hydroxy-3-oxopropanoate + NADPH + H+ (R01747, EC 1.1.1.60). Catalysed by 2-hydroxy-3-oxopropionate reductase: FDN13_12765.
* D-Glycerate => 2-Phospho-D-glycerate. D-Glycerate + ATP <=> 2-Phospho-D-glycerate + ADP (R08572, EC 2.7.1.165). Catalysed by glycerate 2-kinase: FDN13_12760.
* 4-Hydroxy-2-oxoglutarate <=> Pyruvate + Glyoxylate (R00470, EC 4.1.3.42). Catalysed by 2-dehydro-3-deoxyphosphogluconate aldolase / (4S)-4-hydroxy-2-oxoglutarate aldolase: FDN13_03565, FDN13_08110.
